ecModel_batch_improved (Yeast-Species-GEMs, ec_Lachancea_thermotolerans_GEM): Reactions with no subsystem (part 17 of 18)
Organism: Lachancea thermotolerans
3504 reactions and 642 genes.

reaction | equation | compartment | EC | gene rule | PMID
1-phosphatidyl-1D-myo-inositol 3,5-bisphosphate (1-18:1, 2-18:1) transport, vacuolar membrane-cell envelope | 1-phosphatidyl-1D-myo-inositol 3,5-bisphosphate (1-18:1, 2-18:1) [vacuolar membrane] -> 1-phosphatidyl-1D-myo-inositol 3,5-bisphosphate (1-18:1, 2-18:1) [cell envelope] | several | - | - | -
1-phosphatidyl-1D-myo-inositol 3,5-bisphosphate (1-18:1, 2-18:1) transport, vacuolar membrane-cell envelope (reversible) | 1-phosphatidyl-1D-myo-inositol 3,5-bisphosphate (1-18:1, 2-18:1) [cell envelope] -> 1-phosphatidyl-1D-myo-inositol 3,5-bisphosphate (1-18:1, 2-18:1) [vacuolar membrane] | several | - | - | -
TAG (1-16:0, 2-16:1, 3-16:0) transport, ER membrane-lipid particle | triglyceride (1-16:0, 2-16:1, 3-16:0) [endoplasmic reticulum membrane] -> triglyceride (1-16:0, 2-16:1, 3-16:0) [lipid particle] | several | - | - | -
TAG (1-16:0, 2-16:1, 3-16:0) transport, ER membrane-lipid particle (reversible) | triglyceride (1-16:0, 2-16:1, 3-16:0) [lipid particle] -> triglyceride (1-16:0, 2-16:1, 3-16:0) [endoplasmic reticulum membrane] | several | - | - | -
TAG (1-16:0, 2-16:1, 3-16:1) transport, ER membrane-lipid particle | triglyceride (1-16:0, 2-16:1, 3-16:1) [endoplasmic reticulum membrane] -> triglyceride (1-16:0, 2-16:1, 3-16:1) [lipid particle] | several | - | - | -
TAG (1-16:0, 2-16:1, 3-16:1) transport, ER membrane-lipid particle (reversible) | triglyceride (1-16:0, 2-16:1, 3-16:1) [lipid particle] -> triglyceride (1-16:0, 2-16:1, 3-16:1) [endoplasmic reticulum membrane] | several | - | - | -
TAG (1-16:0, 2-16:1, 3-18:0) transport, ER membrane-lipid particle | triglyceride (1-16:0, 2-16:1, 3-18:0) [endoplasmic reticulum membrane] -> triglyceride (1-16:0, 2-16:1, 3-18:0) [lipid particle] | several | - | - | -
TAG (1-16:0, 2-16:1, 3-18:0) transport, ER membrane-lipid particle (reversible) | triglyceride (1-16:0, 2-16:1, 3-18:0) [lipid particle] -> triglyceride (1-16:0, 2-16:1, 3-18:0) [endoplasmic reticulum membrane] | several | - | - | -
TAG (1-16:0, 2-16:1, 3-18:1) transport, ER membrane-lipid particle | triglyceride (1-16:0, 2-16:1, 3-18:1) [endoplasmic reticulum membrane] -> triglyceride (1-16:0, 2-16:1, 3-18:1) [lipid particle] | several | - | - | -
TAG (1-16:0, 2-16:1, 3-18:1) transport, ER membrane-lipid particle (reversible) | triglyceride (1-16:0, 2-16:1, 3-18:1) [lipid particle] -> triglyceride (1-16:0, 2-16:1, 3-18:1) [endoplasmic reticulum membrane] | several | - | - | -
TAG (1-16:1, 2-16:1, 3-16:0) transport, ER membrane-lipid particle | triglyceride (1-16:1, 2-16:1, 3-16:0) [endoplasmic reticulum membrane] -> triglyceride (1-16:1, 2-16:1, 3-16:0) [lipid particle] | several | - | - | -
TAG (1-16:1, 2-16:1, 3-16:0) transport, ER membrane-lipid particle (reversible) | triglyceride (1-16:1, 2-16:1, 3-16:0) [lipid particle] -> triglyceride (1-16:1, 2-16:1, 3-16:0) [endoplasmic reticulum membrane] | several | - | - | -
TAG (1-16:1, 2-16:1, 3-16:1) transport, ER membrane-lipid particle | triglyceride (1-16:1, 2-16:1, 3-16:1) [endoplasmic reticulum membrane] -> triglyceride (1-16:1, 2-16:1, 3-16:1) [lipid particle] | several | - | - | -
TAG (1-16:1, 2-16:1, 3-16:1) transport, ER membrane-lipid particle (reversible) | triglyceride (1-16:1, 2-16:1, 3-16:1) [lipid particle] -> triglyceride (1-16:1, 2-16:1, 3-16:1) [endoplasmic reticulum membrane] | several | - | - | -
TAG (1-16:1, 2-16:1, 3-18:0) transport, ER membrane-lipid particle | triglyceride (1-16:1, 2-16:1, 3-18:0) [endoplasmic reticulum membrane] -> triglyceride (1-16:1, 2-16:1, 3-18:0) [lipid particle] | several | - | - | -
TAG (1-16:1, 2-16:1, 3-18:0) transport, ER membrane-lipid particle (reversible) | triglyceride (1-16:1, 2-16:1, 3-18:0) [lipid particle] -> triglyceride (1-16:1, 2-16:1, 3-18:0) [endoplasmic reticulum membrane] | several | - | - | -
TAG (1-16:1, 2-16:1, 3-18:1) transport, ER membrane-lipid particle | triglyceride (1-16:1, 2-16:1, 3-18:1) [endoplasmic reticulum membrane] -> triglyceride (1-16:1, 2-16:1, 3-18:1) [lipid particle] | several | - | - | -
TAG (1-16:1, 2-16:1, 3-18:1) transport, ER membrane-lipid particle (reversible) | triglyceride (1-16:1, 2-16:1, 3-18:1) [lipid particle] -> triglyceride (1-16:1, 2-16:1, 3-18:1) [endoplasmic reticulum membrane] | several | - | - | -
TAG (1-18:0, 2-16:1, 3-16:0) transport, ER membrane-lipid particle | triglyceride (1-18:0, 2-16:1, 3-16:0) [endoplasmic reticulum membrane] -> triglyceride (1-18:0, 2-16:1, 3-16:0) [lipid particle] | several | - | - | -
TAG (1-18:0, 2-16:1, 3-16:0) transport, ER membrane-lipid particle (reversible) | triglyceride (1-18:0, 2-16:1, 3-16:0) [lipid particle] -> triglyceride (1-18:0, 2-16:1, 3-16:0) [endoplasmic reticulum membrane] | several | - | - | -
TAG (1-18:0, 2-16:1, 3-16:1) transport, ER membrane-lipid particle | triglyceride (1-18:0, 2-16:1, 3-16:1) [endoplasmic reticulum membrane] -> triglyceride (1-18:0, 2-16:1, 3-16:1) [lipid particle] | several | - | - | -
TAG (1-18:0, 2-16:1, 3-16:1) transport, ER membrane-lipid particle (reversible) | triglyceride (1-18:0, 2-16:1, 3-16:1) [lipid particle] -> triglyceride (1-18:0, 2-16:1, 3-16:1) [endoplasmic reticulum membrane] | several | - | - | -
TAG (1-18:0, 2-16:1, 3-18:0) transport, ER membrane-lipid particle | triglyceride (1-18:0, 2-16:1, 3-18:0) [endoplasmic reticulum membrane] -> triglyceride (1-18:0, 2-16:1, 3-18:0) [lipid particle] | several | - | - | -
TAG (1-18:0, 2-16:1, 3-18:0) transport, ER membrane-lipid particle (reversible) | triglyceride (1-18:0, 2-16:1, 3-18:0) [lipid particle] -> triglyceride (1-18:0, 2-16:1, 3-18:0) [endoplasmic reticulum membrane] | several | - | - | -
TAG (1-18:0, 2-16:1, 3-18:1) transport, ER membrane-lipid particle | triglyceride (1-18:0, 2-16:1, 3-18:1) [endoplasmic reticulum membrane] -> triglyceride (1-18:0, 2-16:1, 3-18:1) [lipid particle] | several | - | - | -
TAG (1-18:0, 2-16:1, 3-18:1) transport, ER membrane-lipid particle (reversible) | triglyceride (1-18:0, 2-16:1, 3-18:1) [lipid particle] -> triglyceride (1-18:0, 2-16:1, 3-18:1) [endoplasmic reticulum membrane] | several | - | - | -
TAG (1-18:1, 2-16:1, 3-16:0) transport, ER membrane-lipid particle | triglyceride (1-18:1, 2-16:1, 3-16:0) [endoplasmic reticulum membrane] -> triglyceride (1-18:1, 2-16:1, 3-16:0) [lipid particle] | several | - | - | -
TAG (1-18:1, 2-16:1, 3-16:0) transport, ER membrane-lipid particle (reversible) | triglyceride (1-18:1, 2-16:1, 3-16:0) [lipid particle] -> triglyceride (1-18:1, 2-16:1, 3-16:0) [endoplasmic reticulum membrane] | several | - | - | -
TAG (1-18:1, 2-16:1, 3-16:1) transport, ER membrane-lipid particle | triglyceride (1-18:1, 2-16:1, 3-16:1) [endoplasmic reticulum membrane] -> triglyceride (1-18:1, 2-16:1, 3-16:1) [lipid particle] | several | - | - | -
TAG (1-18:1, 2-16:1, 3-16:1) transport, ER membrane-lipid particle (reversible) | triglyceride (1-18:1, 2-16:1, 3-16:1) [lipid particle] -> triglyceride (1-18:1, 2-16:1, 3-16:1) [endoplasmic reticulum membrane] | several | - | - | -
TAG (1-18:1, 2-16:1, 3-18:0) transport, ER membrane-lipid particle | triglyceride (1-18:1, 2-16:1, 3-18:0) [endoplasmic reticulum membrane] -> triglyceride (1-18:1, 2-16:1, 3-18:0) [lipid particle] | several | - | - | -
TAG (1-18:1, 2-16:1, 3-18:0) transport, ER membrane-lipid particle (reversible) | triglyceride (1-18:1, 2-16:1, 3-18:0) [lipid particle] -> triglyceride (1-18:1, 2-16:1, 3-18:0) [endoplasmic reticulum membrane] | several | - | - | -
TAG (1-18:1, 2-16:1, 3-18:1) transport, ER membrane-lipid particle | triglyceride (1-18:1, 2-16:1, 3-18:1) [endoplasmic reticulum membrane] -> triglyceride (1-18:1, 2-16:1, 3-18:1) [lipid particle] | several | - | - | -
TAG (1-18:1, 2-16:1, 3-18:1) transport, ER membrane-lipid particle (reversible) | triglyceride (1-18:1, 2-16:1, 3-18:1) [lipid particle] -> triglyceride (1-18:1, 2-16:1, 3-18:1) [endoplasmic reticulum membrane] | several | - | - | -
TAG (1-16:0, 2-18:1, 3-16:0) transport, ER membrane-lipid particle | triglyceride (1-16:0, 2-18:1, 3-16:0) [endoplasmic reticulum membrane] -> triglyceride (1-16:0, 2-18:1, 3-16:0) [lipid particle] | several | - | - | -
TAG (1-16:0, 2-18:1, 3-16:0) transport, ER membrane-lipid particle (reversible) | triglyceride (1-16:0, 2-18:1, 3-16:0) [lipid particle] -> triglyceride (1-16:0, 2-18:1, 3-16:0) [endoplasmic reticulum membrane] | several | - | - | -
TAG (1-16:0, 2-18:1, 3-16:1) transport, ER membrane-lipid particle | triglyceride (1-16:0, 2-18:1, 3-16:1) [endoplasmic reticulum membrane] -> triglyceride (1-16:0, 2-18:1, 3-16:1) [lipid particle] | several | - | - | -
TAG (1-16:0, 2-18:1, 3-16:1) transport, ER membrane-lipid particle (reversible) | triglyceride (1-16:0, 2-18:1, 3-16:1) [lipid particle] -> triglyceride (1-16:0, 2-18:1, 3-16:1) [endoplasmic reticulum membrane] | several | - | - | -
TAG (1-16:0, 2-18:1, 3-18:0) transport, ER membrane-lipid particle | triglyceride (1-16:0, 2-18:1, 3-18:0) [endoplasmic reticulum membrane] -> triglyceride (1-16:0, 2-18:1, 3-18:0) [lipid particle] | several | - | - | -
TAG (1-16:0, 2-18:1, 3-18:0) transport, ER membrane-lipid particle (reversible) | triglyceride (1-16:0, 2-18:1, 3-18:0) [lipid particle] -> triglyceride (1-16:0, 2-18:1, 3-18:0) [endoplasmic reticulum membrane] | several | - | - | -
TAG (1-16:0, 2-18:1, 3-18:1) transport, ER membrane-lipid particle | triglyceride (1-16:0, 2-18:1, 3-18:1) [endoplasmic reticulum membrane] -> triglyceride (1-16:0, 2-18:1, 3-18:1) [lipid particle] | several | - | - | -
TAG (1-16:0, 2-18:1, 3-18:1) transport, ER membrane-lipid particle (reversible) | triglyceride (1-16:0, 2-18:1, 3-18:1) [lipid particle] -> triglyceride (1-16:0, 2-18:1, 3-18:1) [endoplasmic reticulum membrane] | several | - | - | -
TAG (1-16:1, 2-18:1, 3-16:0) transport, ER membrane-lipid particle | triglyceride (1-16:1, 2-18:1, 3-16:0) [endoplasmic reticulum membrane] -> triglyceride (1-16:1, 2-18:1, 3-16:0) [lipid particle] | several | - | - | -
TAG (1-16:1, 2-18:1, 3-16:0) transport, ER membrane-lipid particle (reversible) | triglyceride (1-16:1, 2-18:1, 3-16:0) [lipid particle] -> triglyceride (1-16:1, 2-18:1, 3-16:0) [endoplasmic reticulum membrane] | several | - | - | -
TAG (1-16:1, 2-18:1, 3-16:1) transport, ER membrane-lipid particle | triglyceride (1-16:1, 2-18:1, 3-16:1) [endoplasmic reticulum membrane] -> triglyceride (1-16:1, 2-18:1, 3-16:1) [lipid particle] | several | - | - | -
TAG (1-16:1, 2-18:1, 3-16:1) transport, ER membrane-lipid particle (reversible) | triglyceride (1-16:1, 2-18:1, 3-16:1) [lipid particle] -> triglyceride (1-16:1, 2-18:1, 3-16:1) [endoplasmic reticulum membrane] | several | - | - | -
TAG (1-16:1, 2-18:1, 3-18:0) transport, ER membrane-lipid particle | triglyceride (1-16:1, 2-18:1, 3-18:0) [endoplasmic reticulum membrane] -> triglyceride (1-16:1, 2-18:1, 3-18:0) [lipid particle] | several | - | - | -
TAG (1-16:1, 2-18:1, 3-18:0) transport, ER membrane-lipid particle (reversible) | triglyceride (1-16:1, 2-18:1, 3-18:0) [lipid particle] -> triglyceride (1-16:1, 2-18:1, 3-18:0) [endoplasmic reticulum membrane] | several | - | - | -
TAG (1-16:1, 2-18:1, 3-18:1) transport, ER membrane-lipid particle | triglyceride (1-16:1, 2-18:1, 3-18:1) [endoplasmic reticulum membrane] -> triglyceride (1-16:1, 2-18:1, 3-18:1) [lipid particle] | several | - | - | -
TAG (1-16:1, 2-18:1, 3-18:1) transport, ER membrane-lipid particle (reversible) | triglyceride (1-16:1, 2-18:1, 3-18:1) [lipid particle] -> triglyceride (1-16:1, 2-18:1, 3-18:1) [endoplasmic reticulum membrane] | several | - | - | -
TAG (1-18:0, 2-18:1, 3-16:0) transport, ER membrane-lipid particle | triglyceride (1-18:0, 2-18:1, 3-16:0) [endoplasmic reticulum membrane] -> triglyceride (1-18:0, 2-18:1, 3-16:0) [lipid particle] | several | - | - | -
TAG (1-18:0, 2-18:1, 3-16:0) transport, ER membrane-lipid particle (reversible) | triglyceride (1-18:0, 2-18:1, 3-16:0) [lipid particle] -> triglyceride (1-18:0, 2-18:1, 3-16:0) [endoplasmic reticulum membrane] | several | - | - | -
TAG (1-18:0, 2-18:1, 3-16:1) transport, ER membrane-lipid particle | triglyceride (1-18:0, 2-18:1, 3-16:1) [endoplasmic reticulum membrane] -> triglyceride (1-18:0, 2-18:1, 3-16:1) [lipid particle] | several | - | - | -
TAG (1-18:0, 2-18:1, 3-16:1) transport, ER membrane-lipid particle (reversible) | triglyceride (1-18:0, 2-18:1, 3-16:1) [lipid particle] -> triglyceride (1-18:0, 2-18:1, 3-16:1) [endoplasmic reticulum membrane] | several | - | - | -
TAG (1-18:0, 2-18:1, 3-18:0) transport, ER membrane-lipid particle | triglyceride (1-18:0, 2-18:1, 3-18:0) [endoplasmic reticulum membrane] -> triglyceride (1-18:0, 2-18:1, 3-18:0) [lipid particle] | several | - | - | -
TAG (1-18:0, 2-18:1, 3-18:0) transport, ER membrane-lipid particle (reversible) | triglyceride (1-18:0, 2-18:1, 3-18:0) [lipid particle] -> triglyceride (1-18:0, 2-18:1, 3-18:0) [endoplasmic reticulum membrane] | several | - | - | -
TAG (1-18:0, 2-18:1, 3-18:1) transport, ER membrane-lipid particle | triglyceride (1-18:0, 2-18:1, 3-18:1) [endoplasmic reticulum membrane] -> triglyceride (1-18:0, 2-18:1, 3-18:1) [lipid particle] | several | - | - | -
TAG (1-18:0, 2-18:1, 3-18:1) transport, ER membrane-lipid particle (reversible) | triglyceride (1-18:0, 2-18:1, 3-18:1) [lipid particle] -> triglyceride (1-18:0, 2-18:1, 3-18:1) [endoplasmic reticulum membrane] | several | - | - | -
TAG (1-18:1, 2-18:1, 3-16:0) transport, ER membrane-lipid particle | triglyceride (1-18:1, 2-18:1, 3-16:0) [endoplasmic reticulum membrane] -> triglyceride (1-18:1, 2-18:1, 3-16:0) [lipid particle] | several | - | - | -
TAG (1-18:1, 2-18:1, 3-16:0) transport, ER membrane-lipid particle (reversible) | triglyceride (1-18:1, 2-18:1, 3-16:0) [lipid particle] -> triglyceride (1-18:1, 2-18:1, 3-16:0) [endoplasmic reticulum membrane] | several | - | - | -
TAG (1-18:1, 2-18:1, 3-16:1) transport, ER membrane-lipid particle | triglyceride (1-18:1, 2-18:1, 3-16:1) [endoplasmic reticulum membrane] -> triglyceride (1-18:1, 2-18:1, 3-16:1) [lipid particle] | several | - | - | -
TAG (1-18:1, 2-18:1, 3-16:1) transport, ER membrane-lipid particle (reversible) | triglyceride (1-18:1, 2-18:1, 3-16:1) [lipid particle] -> triglyceride (1-18:1, 2-18:1, 3-16:1) [endoplasmic reticulum membrane] | several | - | - | -
TAG (1-18:1, 2-18:1, 3-18:0) transport, ER membrane-lipid particle | triglyceride (1-18:1, 2-18:1, 3-18:0) [endoplasmic reticulum membrane] -> triglyceride (1-18:1, 2-18:1, 3-18:0) [lipid particle] | several | - | - | -
TAG (1-18:1, 2-18:1, 3-18:0) transport, ER membrane-lipid particle (reversible) | triglyceride (1-18:1, 2-18:1, 3-18:0) [lipid particle] -> triglyceride (1-18:1, 2-18:1, 3-18:0) [endoplasmic reticulum membrane] | several | - | - | -
TAG (1-18:1, 2-18:1, 3-18:1) transport, ER membrane-lipid particle | triglyceride (1-18:1, 2-18:1, 3-18:1) [endoplasmic reticulum membrane] -> triglyceride (1-18:1, 2-18:1, 3-18:1) [lipid particle] | several | - | - | -
TAG (1-18:1, 2-18:1, 3-18:1) transport, ER membrane-lipid particle (reversible) | triglyceride (1-18:1, 2-18:1, 3-18:1) [lipid particle] -> triglyceride (1-18:1, 2-18:1, 3-18:1) [endoplasmic reticulum membrane] | several | - | - | -
ergosteryl palmitoleate transport, ER membrane-lipid particle | ergosteryl palmitoleate [endoplasmic reticulum membrane] -> ergosteryl palmitoleate [lipid particle] | several | - | - | -
ergosteryl palmitoleate transport, ER membrane-lipid particle (reversible) | ergosteryl palmitoleate [lipid particle] -> ergosteryl palmitoleate [endoplasmic reticulum membrane] | several | - | - | -
ergosteryl oleate transport, ER membrane-lipid particle | ergosteryl oleate [endoplasmic reticulum membrane] -> ergosteryl oleate [lipid particle] | several | - | - | -
ergosteryl oleate transport, ER membrane-lipid particle (reversible) | ergosteryl oleate [lipid particle] -> ergosteryl oleate [endoplasmic reticulum membrane] | several | - | - | -
episteryl palmitoleate transport, ER membrane-lipid particle | episteryl palmitoleate [endoplasmic reticulum membrane] -> episteryl palmitoleate [lipid particle] | several | - | - | -
episteryl palmitoleate transport, ER membrane-lipid particle (reversible) | episteryl palmitoleate [lipid particle] -> episteryl palmitoleate [endoplasmic reticulum membrane] | several | - | - | -
episteryl oleate transport, ER membrane-lipid particle | episteryl oleate [endoplasmic reticulum membrane] -> episteryl oleate [lipid particle] | several | - | - | -
episteryl oleate transport, ER membrane-lipid particle (reversible) | episteryl oleate [lipid particle] -> episteryl oleate [endoplasmic reticulum membrane] | several | - | - | -
fecosteryl palmitoleate transport, ER membrane-lipid particle | fecosteryl palmitoleate [endoplasmic reticulum membrane] -> fecosteryl palmitoleate [lipid particle] | several | - | - | -
fecosteryl palmitoleate transport, ER membrane-lipid particle (reversible) | fecosteryl palmitoleate [lipid particle] -> fecosteryl palmitoleate [endoplasmic reticulum membrane] | several | - | - | -
fecosteryl oleate transport, ER membrane-lipid particle | fecosteryl oleate [endoplasmic reticulum membrane] -> fecosteryl oleate [lipid particle] | several | - | - | -
fecosteryl oleate transport, ER membrane-lipid particle (reversible) | fecosteryl oleate [lipid particle] -> fecosteryl oleate [endoplasmic reticulum membrane] | several | - | - | -
lanosteryl palmitoleate transport, ER membrane-lipid particle | lanosteryl palmitoleate [endoplasmic reticulum membrane] -> lanosteryl palmitoleate [lipid particle] | several | - | - | -
lanosteryl palmitoleate transport, ER membrane-lipid particle (reversible) | lanosteryl palmitoleate [lipid particle] -> lanosteryl palmitoleate [endoplasmic reticulum membrane] | several | - | - | -
lanosteryl oleate transport, ER membrane-lipid particle | lanosteryl oleate [endoplasmic reticulum membrane] -> lanosteryl oleate [lipid particle] | several | - | - | -
lanosteryl oleate transport, ER membrane-lipid particle (reversible) | lanosteryl oleate [lipid particle] -> lanosteryl oleate [endoplasmic reticulum membrane] | several | - | - | -
zymosteryl palmitoleate transport, ER membrane-lipid particle | zymosteryl palmitoleate [endoplasmic reticulum membrane] -> zymosteryl palmitoleate [lipid particle] | several | - | - | -
zymosteryl palmitoleate transport, ER membrane-lipid particle (reversible) | zymosteryl palmitoleate [lipid particle] -> zymosteryl palmitoleate [endoplasmic reticulum membrane] | several | - | - | -
zymosteryl palmitoleate transport, ER membrane-cell envelope | zymosteryl palmitoleate [endoplasmic reticulum membrane] -> zymosteryl palmitoleate [cell envelope] | several | - | - | -
zymosteryl palmitoleate transport, ER membrane-cell envelope (reversible) | zymosteryl palmitoleate [cell envelope] -> zymosteryl palmitoleate [endoplasmic reticulum membrane] | several | - | - | -
zymosteryl oleate transport, ER membrane-lipid particle | zymosteryl oleate [endoplasmic reticulum membrane] -> zymosteryl oleate [lipid particle] | several | - | - | -
zymosteryl oleate transport, ER membrane-lipid particle (reversible) | zymosteryl oleate [lipid particle] -> zymosteryl oleate [endoplasmic reticulum membrane] | several | - | - | -
zymosteryl oleate transport, ER membrane-cell envelope | zymosteryl oleate [endoplasmic reticulum membrane] -> zymosteryl oleate [cell envelope] | several | - | - | -
zymosteryl oleate transport, ER membrane-cell envelope (reversible) | zymosteryl oleate [cell envelope] -> zymosteryl oleate [endoplasmic reticulum membrane] | several | - | - | -
1-acylglycerophosphocholine (16:0) transport, ER membrane-lipid particle | 1-acylglycerophosphocholine (16:0) [endoplasmic reticulum membrane] -> 1-acylglycerophosphocholine (16:0) [lipid particle] | several | - | - | -
1-acylglycerophosphocholine (16:0) transport, ER membrane-lipid particle (reversible) | 1-acylglycerophosphocholine (16:0) [lipid particle] -> 1-acylglycerophosphocholine (16:0) [endoplasmic reticulum membrane] | several | - | - | -
1-acylglycerophosphocholine (16:1) transport, ER membrane-lipid particle | 1-acylglycerophosphocholine (16:1) [endoplasmic reticulum membrane] -> 1-acylglycerophosphocholine (16:1) [lipid particle] | several | - | - | -
1-acylglycerophosphocholine (16:1) transport, ER membrane-lipid particle (reversible) | 1-acylglycerophosphocholine (16:1) [lipid particle] -> 1-acylglycerophosphocholine (16:1) [endoplasmic reticulum membrane] | several | - | - | -
1-acylglycerophosphocholine (18:0) transport, ER membrane-lipid particle | 1-acylglycerophosphocholine (18:0) [endoplasmic reticulum membrane] -> 1-acylglycerophosphocholine (18:0) [lipid particle] | several | - | - | -
1-acylglycerophosphocholine (18:0) transport, ER membrane-lipid particle (reversible) | 1-acylglycerophosphocholine (18:0) [lipid particle] -> 1-acylglycerophosphocholine (18:0) [endoplasmic reticulum membrane] | several | - | - | -
1-acylglycerophosphocholine (18:1) transport, ER membrane-lipid particle | 1-acylglycerophosphocholine (18:1) [endoplasmic reticulum membrane] -> 1-acylglycerophosphocholine (18:1) [lipid particle] | several | - | - | -
1-acylglycerophosphocholine (18:1) transport, ER membrane-lipid particle (reversible) | 1-acylglycerophosphocholine (18:1) [lipid particle] -> 1-acylglycerophosphocholine (18:1) [endoplasmic reticulum membrane] | several | - | - | -
1-acylglycerophosphoethanolamine (16:0) transport, ER membrane-lipid particle | 1-acylglycerophosphoethanolamine (16:0) [endoplasmic reticulum membrane] -> 1-acylglycerophosphoethanolamine (16:0) [lipid particle] | several | - | - | -
1-acylglycerophosphoethanolamine (16:0) transport, ER membrane-lipid particle (reversible) | 1-acylglycerophosphoethanolamine (16:0) [lipid particle] -> 1-acylglycerophosphoethanolamine (16:0) [endoplasmic reticulum membrane] | several | - | - | -
1-acylglycerophosphoethanolamine (16:1) transport, ER membrane-lipid particle | 1-acylglycerophosphoethanolamine (16:1) [endoplasmic reticulum membrane] -> 1-acylglycerophosphoethanolamine (16:1) [lipid particle] | several | - | - | -
1-acylglycerophosphoethanolamine (16:1) transport, ER membrane-lipid particle (reversible) | 1-acylglycerophosphoethanolamine (16:1) [lipid particle] -> 1-acylglycerophosphoethanolamine (16:1) [endoplasmic reticulum membrane] | several | - | - | -
1-acylglycerophosphoethanolamine (18:0) transport, ER membrane-lipid particle | 1-acylglycerophosphoethanolamine (18:0) [endoplasmic reticulum membrane] -> 1-acylglycerophosphoethanolamine (18:0) [lipid particle] | several | - | - | -
1-acylglycerophosphoethanolamine (18:0) transport, ER membrane-lipid particle (reversible) | 1-acylglycerophosphoethanolamine (18:0) [lipid particle] -> 1-acylglycerophosphoethanolamine (18:0) [endoplasmic reticulum membrane] | several | - | - | -
1-acylglycerophosphoethanolamine (18:1) transport, ER membrane-lipid particle | 1-acylglycerophosphoethanolamine (18:1) [endoplasmic reticulum membrane] -> 1-acylglycerophosphoethanolamine (18:1) [lipid particle] | several | - | - | -
1-acylglycerophosphoethanolamine (18:1) transport, ER membrane-lipid particle (reversible) | 1-acylglycerophosphoethanolamine (18:1) [lipid particle] -> 1-acylglycerophosphoethanolamine (18:1) [endoplasmic reticulum membrane] | several | - | - | -
protein pseudoreaction | 0.527012 Ala-tRNA(Ala) + 0.184592 Arg-tRNA(Arg) + 0.11682 Asn-tRNA(Asn) + 0.341731 Asp-tRNA(Asp) + 0.00758126 Cys-tRNA(Cys) + 0.12107 Gln-tRNA(Gln) + 0.34667 Glu-tRNA(Glu) + 0.333575 Gly-tRNA(Gly) + 0.0761572 His-tRNA(His) + 0.22135 Ile-tRNA(Ile) + 0.340467 Leu-tRNA(Leu) + 0.328751 Lys-tRNA(Lys) + 0.0582379 Met-tRNA(Met) + 0.153808 Phe-tRNA(Phe) + 0.189187 Pro-tRNA(Pro) + 0.212964 Ser-tRNA(Ser) + 0.219857 Thr-tRNA(Thr) + 0.0326224 Trp-tRNA(Trp) + 0.117165 Tyr-tRNA(Tyr) + 0.30394 Val-tRNA(Val) -> 0.527012 tRNA(Ala) + 0.184592 tRNA(Arg) + 0.11682 tRNA(Asn) + 0.341731 tRNA(Asp) + 0.00758126 tRNA(Cys) + 0.12107 tRNA(Gln) + 0.34667 tRNA(Glu) + 0.333575 tRNA(Gly) + 0.0761572 tRNA(His) + 0.22135 tRNA(Ile) + 0.340467 tRNA(Leu) + 0.328751 tRNA(Lys) + 0.0582379 tRNA(Met) + 0.153808 tRNA(Phe) + 0.189187 tRNA(Pro) + 0.212964 tRNA(Ser) + 0.219857 tRNA(Thr) + 0.0326224 tRNA(Trp) + 0.117165 tRNA(Tyr) + 0.30394 tRNA(Val) + protein | cytoplasm | - | - | -
L-arginyl-tRNA(Arg):protein arginyltransferase (reversible) | H+ + tRNA(Arg) + L-Arginyl-protein -> Arg-tRNA(Arg) + Protein | cytoplasm | 2.3.2.8 | C5DHW4_LACTC | -
L-arginyl-tRNA(Arg):protein arginyltransferase | Arg-tRNA(Arg) + Protein -> H+ + tRNA(Arg) + L-Arginyl-protein | cytoplasm | 2.3.2.8 | C5DHW4_LACTC | -
(R)-Acetoin:NAD+ oxidoreductase | (R)-acetoin + NAD -> H+ + NADH + diacetyl | cytoplasm | 1.1.1.303 | C5DFX0_LACTC | -
(S)-acetoin:D+ oxidoreductase | H+ + NADH + diacetyl -> NAD + (S)-acetoin | cytoplasm | 1.1.1.304 | C5DNH6_LACTC | -
(R)-Acetoin:NAD+ oxidoreductase (reversible) | H+ + NADH + diacetyl -> (R)-acetoin + NAD | cytoplasm | 1.1.1.303 | C5DFX0_LACTC | -
(R)-acetoin transport | (R)-acetoin [cytoplasm] + H+ [cytoplasm] -> H+ [nucleus] + (R)-acetoin [nucleus] | several | - | - | -
Probable diacetyl reductase [(R)-acetoin forming] 2 (EC 1.1.1.303) | NAD [nucleus] + (R)-acetoin [nucleus] -> H+ [cytoplasm] + diacetyl [nucleus] + NADH [nucleus] | several | 1.1.1.303 | C5DFX0_LACTC | -
Probable diacetyl reductase [(R)-acetoin forming] 2 (EC 1.1.1.303) (reversible) | H+ [cytoplasm] + diacetyl [nucleus] + NADH [nucleus] -> NAD [nucleus] + (R)-acetoin [nucleus] | several | 1.1.1.303 | C5DFX0_LACTC | -
(R)-acetoin transport (reversible) | H+ [nucleus] + (R)-acetoin [nucleus] -> (R)-acetoin [cytoplasm] + H+ [cytoplasm] | several | - | - | -
acetyl-CoA:acetoin O-acetyltransferase | (R)-acetoin + CoA + NAD -> acetaldehyde + acetyl-CoA + H+ + NADH | cytoplasm | 2.3.1.190 | - | -
ADP-ribose 1''-phosphate phosphatase (EC 3.1.3.84) (EC 3.2.2.-) ([Protein ADP-ribosylglutamate] hydrolase) | H2O + ADP-D-ribose 1''-phosphate -> phosphate + ADP-ribose | cytoplasm | 3.1.3.84, 3.2.2.- | C5DBE3_LACTC | -
ADP-ribose pyrophosphatase (EC 3.6.1.13) (ADP-ribose diphosphatase) (ADP-ribose phosphohydrolase) (Adenosine diphosphoribose pyrophosphatase) (ADPR-PPase) | H2O + ADP-ribose -> AMP + 2 H+ + D-ribofuranose 5-phosphate | cytoplasm | 3.6.1.13 | C5DL70_LACTC | -
ADP-ribose pyrophosphatase (EC 3.6.1.13) (ADP-ribose diphosphatase) (ADP-ribose phosphohydrolase) (Adenosine diphosphoribose pyrophosphatase) (ADPR-PPase) (reversible) | AMP + 2 H+ + D-ribofuranose 5-phosphate -> H2O + ADP-ribose | cytoplasm | 3.6.1.13 | C5DL70_LACTC | -
ADP-ribose transport | ADP-ribose [cytoplasm] -> ADP-ribose [nucleus] | several | - | - | -
ADP-ribose transport (reversible) | ADP-ribose [nucleus] -> ADP-ribose [cytoplasm] | several | - | - | -
ADP-ribose 1''-phosphate phosphatase (EC 3.1.3.84) (EC 3.2.2.-) ([Protein ADP-ribosylglutamate] hydrolase) (reversible) | phosphate + ADP-ribose -> H2O + ADP-D-ribose 1''-phosphate | cytoplasm | 3.1.3.84, 3.2.2.- | C5DBE3_LACTC | -
oxalate:CoA ligase (AMP-forming) | ATP + CoA + Oxalate -> AMP + diphosphate + Oxalyl-CoA | peroxisome | 6.-.-.- | C5E2N8_LACTC | -
oxalate:CoA ligase (AMP-forming) (reversible) | AMP + diphosphate + Oxalyl-CoA -> ATP + CoA + Oxalate | peroxisome | 6.-.-.- | C5E2N8_LACTC | -
Probable metabolite transport protein YBR241C | D-galactose [cytoplasm] -> D-galactose [vacuole] | several | - | C5E2K4_LACTC | -
Probable metabolite transport protein YBR241C (reversible) | D-galactose [vacuole] -> D-galactose [cytoplasm] | several | - | C5E2K4_LACTC | -
Probable ATP-dependent permease | cholesterol [endoplasmic reticulum] -> cholesterol [endoplasmic reticulum membrane] | several | - | C5E3E6_LACTC | -
Probable ATP-dependent permease (reversible) | cholesterol [endoplasmic reticulum membrane] -> cholesterol [endoplasmic reticulum] | several | - | C5E3E6_LACTC | -
Putative aryl-alcohol dehydrogenase AAD3 (EC 1.1.1.-) | NAD + 3-chlorobenzyl alcohol -> H+ + NADH + 3-chlorobenzaldehyde | cytoplasm | 1.1.1.- | C5DJ14_LACTC or C5DC54_LACTC | -
Putative aryl-alcohol dehydrogenase AAD3 (EC 1.1.1.-) (reversible) | H+ + NADH + 3-chlorobenzaldehyde -> NAD + 3-chlorobenzyl alcohol | cytoplasm | 1.1.1.- | C5DJ14_LACTC or C5DC54_LACTC | -
Putative aryl-alcohol dehydrogenase AAD3 (EC 1.1.1.-) | NAD + 3-hydroxybenzyl alcohol -> H+ + NADH + 3-hydroxybenzaldehyde | cytoplasm | 1.1.1.- | C5DJ14_LACTC or C5DC54_LACTC | -
Putative aryl-alcohol dehydrogenase AAD3 (EC 1.1.1.-) (reversible) | H+ + NADH + 3-hydroxybenzaldehyde -> NAD + 3-hydroxybenzyl alcohol | cytoplasm | 1.1.1.- | C5DJ14_LACTC or C5DC54_LACTC | -
Putative aryl-alcohol dehydrogenase AAD3 (EC 1.1.1.-) | NAD + 3-methylbenzyl alcohol -> H+ + NADH + 3-methylbenzaldehyde | cytoplasm | 1.1.1.- | C5DJ14_LACTC or C5DC54_LACTC | -
Putative aryl-alcohol dehydrogenase AAD3 (EC 1.1.1.-) (reversible) | H+ + NADH + 3-methylbenzaldehyde -> NAD + 3-methylbenzyl alcohol | cytoplasm | 1.1.1.- | C5DJ14_LACTC or C5DC54_LACTC | -
Putative aryl-alcohol dehydrogenase AAD3 (EC 1.1.1.-) | NAD + 4-isopropylbenzyl alcohol -> H+ + NADH + p-cumic aldehyde | cytoplasm | 1.1.1.- | C5DJ14_LACTC or C5DC54_LACTC | -
Putative aryl-alcohol dehydrogenase AAD3 (EC 1.1.1.-) (reversible) | H+ + NADH + p-cumic aldehyde -> NAD + 4-isopropylbenzyl alcohol | cytoplasm | 1.1.1.- | C5DJ14_LACTC or C5DC54_LACTC | -
Putative aryl-alcohol dehydrogenase AAD3 (EC 1.1.1.-) | NAD + 4-methylbenzyl alcohol -> H+ + NADH + 4-methylbenzaldehyde | cytoplasm | 1.1.1.- | C5DJ14_LACTC or C5DC54_LACTC | -
Putative aryl-alcohol dehydrogenase AAD3 (EC 1.1.1.-) (reversible) | H+ + NADH + 4-methylbenzaldehyde -> NAD + 4-methylbenzyl alcohol | cytoplasm | 1.1.1.- | C5DJ14_LACTC or C5DC54_LACTC | -
Benzyl alcohol:NAD+ oxidoreductase | NAD + benzyl alcohol -> H+ + NADH + benzaldehyde | cytoplasm | 1.1.1.- | C5DJ14_LACTC or C5DC54_LACTC | -
Benzyl alcohol:NAD+ oxidoreductase (reversible) | H+ + NADH + benzaldehyde -> NAD + benzyl alcohol | cytoplasm | 1.1.1.- | C5DJ14_LACTC or C5DC54_LACTC | -
4a-hydroxytetrahydrobiopterin hydro-lyase | 4a-Hydroxytetrahydrobiopterin -> H2O + Dihydrobiopterin | mitochondrion | 4.2.1.96 | C5DGR5_LACTC | -
4a-hydroxytetrahydrobiopterin hydro-lyase (reversible) | H2O + Dihydrobiopterin -> 4a-Hydroxytetrahydrobiopterin | mitochondrion | 4.2.1.96 | C5DGR5_LACTC | -
2-Deoxy-D-glucose 6-phosphate phosphohydrolase | H2O + 2-deoxy-D-glucose 6-phosphate -> phosphate + 2-deoxy-D-glucose | cytoplasm | 3.1.3.68 | C5DBP8_LACTC | -
2-Deoxy-D-glucose 6-phosphate phosphohydrolase (reversible) | phosphate + 2-deoxy-D-glucose -> H2O + 2-deoxy-D-glucose 6-phosphate | cytoplasm | 3.1.3.68 | C5DBP8_LACTC | -
Zinc transporter YKE4 | Zn(2+) [cytoplasm] -> Zn(2+) [endoplasmic reticulum] | several | - | C5DHH5_LACTC | -
Zinc transporter YKE4 (reversible) | Zn(2+) [endoplasmic reticulum] -> Zn(2+) [cytoplasm] | several | - | C5DHH5_LACTC | -
Zn(2+) transport (reversible) | H+ [cytoplasm] + Zn(2+) [cytoplasm] -> H+ [extracellular] + Zn(2+) [extracellular] | several | - | C5DDE5_LACTC or C5DL10_LACTC | -
Zn(2+) transport | H+ [extracellular] + Zn(2+) [extracellular] -> H+ [cytoplasm] + Zn(2+) [cytoplasm] | several | - | C5DDE5_LACTC or C5DL10_LACTC | -
Zinc transporter YKE4 | Zn(2+) [mitochondrion] -> Zn(2+) [vacuole] | several | - | C5E3Q2_LACTC | -
Zinc transporter YKE4 (reversible) | Zn(2+) [vacuole] -> Zn(2+) [mitochondrion] | several | - | C5E3Q2_LACTC | -
4-nitrophenyl phosphate phosphohydrolase | H2O + 4-nitrophenyl phosphate -> H+ + phosphate + 4-nitrophenol | cytoplasm | 3.1.3.41 | C5DD40_LACTC | -
4-nitrophenyl phosphate phosphohydrolase (reversible) | H+ + phosphate + 4-nitrophenol -> H2O + 4-nitrophenyl phosphate | cytoplasm | 3.1.3.41 | C5DD40_LACTC | -
Broad-range acid phosphatase DET1 (EC 3.1.3.-) (Decreased ergosterol transport protein 1) | ATP [cytoplasm] + H2O [cytoplasm] + sterols [extracellular] -> ADP [cytoplasm] + H+ [cytoplasm] + phosphate [cytoplasm] + sterols [cytoplasm] | several | 3.1.3.- | C5DDZ9_LACTC or C5DIW9_LACTC | -
Broad-range acid phosphatase DET1 (EC 3.1.3.-) (Decreased ergosterol transport protein 1) (reversible) | ADP [cytoplasm] + H+ [cytoplasm] + phosphate [cytoplasm] + sterols [cytoplasm] -> ATP [cytoplasm] + H2O [cytoplasm] + sterols [extracellular] | several | 3.1.3.- | C5DDZ9_LACTC or C5DIW9_LACTC | -
acyl-CoA:sn-glycerol-3-phosphate 1-O-acyltransferase | Acyl-CoA + 1-acyl-sn-glycerol 3-phosphate -> CoA + 1,2-diacyl-sn-glycerol 3-phosphate | endoplasmic reticulum | 2.3.1.51 | C5DN06_LACTC or C5DJ89_LACTC | -
acyl-CoA:sn-glycerol-3-phosphate 1-O-acyltransferase (reversible) | CoA + 1,2-diacyl-sn-glycerol 3-phosphate -> Acyl-CoA + 1-acyl-sn-glycerol 3-phosphate | endoplasmic reticulum | 2.3.1.51 | C5DN06_LACTC or C5DJ89_LACTC | -
D-Glyceraldehyde:NAD+ oxidoreductase | D-glyceraldehyde + H2O + NAD -> 2 H+ + NADH + D-Glycerate | cytoplasm | 1.2.1.3 | C5DGE1_LACTC | -
D-Glyceraldehyde:NAD+ oxidoreductase (reversible) | 2 H+ + NADH + D-Glycerate -> D-glyceraldehyde + H2O + NAD | cytoplasm | 1.2.1.3 | C5DGE1_LACTC | -
2-Propyn-1-al:NAD+ oxidoreductase | H2O + NAD + 2-Propynal -> 2 H+ + NADH + Propynoate | cytoplasm | 1.2.1.3 | C5DGE1_LACTC | -
2-Propyn-1-al:NAD+ oxidoreductase (reversible) | 2 H+ + NADH + Propynoate -> H2O + NAD + 2-Propynal | cytoplasm | 1.2.1.3 | C5DGE1_LACTC | -
D-Glucuronolactone:NAD+ oxidoreductase | 2 H2O + NAD + D-Glucuronolactone -> 3 H+ + NADH + D-Glucarate | cytoplasm | 1.2.1.3 | C5DGE1_LACTC | -
D-Glucuronolactone:NAD+ oxidoreductase (reversible) | 3 H+ + NADH + D-Glucarate -> 2 H2O + NAD + D-Glucuronolactone | cytoplasm | 1.2.1.3 | C5DGE1_LACTC | -
4-Trimethylammoniobutanal:NAD+ 1-oxidoreductase; 4-Trimethylammoniobutanal:NAD+ oxidoreductase | H2O + NAD + 4-Trimethylammoniobutanal -> H+ + NADH + 4-Trimethylammoniobutanoate | cytoplasm | 1.2.1.3 | C5DGE1_LACTC | -
4-Trimethylammoniobutanal:NAD+ 1-oxidoreductase; 4-Trimethylammoniobutanal:NAD+ oxidoreductase (reversible) | H+ + NADH + 4-Trimethylammoniobutanoate -> H2O + NAD + 4-Trimethylammoniobutanal | cytoplasm | 1.2.1.3 | C5DGE1_LACTC | -
(S)-Methylmalonate semialdehyde:NAD+ oxidoreductase | H2O + NAD + (S)-Methylmalonate semialdehyde -> 2 H+ + NADH + Methylmalonate | cytoplasm | 1.2.1.3 | C5DGE1_LACTC | -
(S)-Methylmalonate semialdehyde:NAD+ oxidoreductase (reversible) | 2 H+ + NADH + Methylmalonate -> H2O + NAD + (S)-Methylmalonate semialdehyde | cytoplasm | 1.2.1.3 | C5DGE1_LACTC | -
Imidazole acetaldehyde:NAD+ oxidoreductase | H2O + NAD + Imidazole-4-acetaldehyde -> H+ + NADH + Imidazole-4-acetate | cytoplasm | 1.2.1.3 | C5DGE1_LACTC | -
Imidazole acetaldehyde:NAD+ oxidoreductase (reversible) | H+ + NADH + Imidazole-4-acetate -> H2O + NAD + Imidazole-4-acetaldehyde | cytoplasm | 1.2.1.3 | C5DGE1_LACTC | -
3alpha,7alpha-Dihydroxy-5beta-cholestan-26-al:NAD+ oxidoreductase | H2O + NAD + 3alpha,7alpha-Dihydroxy-5beta-cholestan-26-al -> 2 H+ + NADH + 3alpha,7alpha-Dihydroxy-5beta-cholestanate | cytoplasm | 1.2.1.3 | C5DGE1_LACTC | -
3alpha,7alpha-Dihydroxy-5beta-cholestan-26-al:NAD+ oxidoreductase (reversible) | 2 H+ + NADH + 3alpha,7alpha-Dihydroxy-5beta-cholestanate -> H2O + NAD + 3alpha,7alpha-Dihydroxy-5beta-cholestan-26-al | cytoplasm | 1.2.1.3 | C5DGE1_LACTC | -
5-Hydroxyindoleacetaldehyde:NAD+ oxidoreductase | H2O + NAD + 5-Hydroxyindoleacetaldehyde -> H+ + NADH + 5-Hydroxyindoleacetate | cytoplasm | 1.2.1.3 | C5DGE1_LACTC | -
5-Hydroxyindoleacetaldehyde:NAD+ oxidoreductase (reversible) | H+ + NADH + 5-Hydroxyindoleacetate -> H2O + NAD + 5-Hydroxyindoleacetaldehyde | cytoplasm | 1.2.1.3 | C5DGE1_LACTC | -
N4-Acetylaminobutanal:NAD+ oxidoreductase | H2O + NAD + N4-Acetylaminobutanal -> 2 H+ + NADH + 4-Acetamidobutanoate | cytoplasm | 1.2.1.3 | C5DGE1_LACTC | -
N4-Acetylaminobutanal:NAD+ oxidoreductase (reversible) | 2 H+ + NADH + 4-Acetamidobutanoate -> H2O + NAD + N4-Acetylaminobutanal | cytoplasm | 1.2.1.3 | C5DGE1_LACTC | -
Fatty aldehyde dehydrogenase HFD1 (EC 1.2.1.3) | H2O + trans-3-Chloroallyl aldehyde -> 2 H+ + trans-3-Chloroacrylic acid | cytoplasm | 1.2.1.3 | C5DGE1_LACTC | -
Fatty aldehyde dehydrogenase HFD1 (EC 1.2.1.3) (reversible) | 2 H+ + trans-3-Chloroacrylic acid -> H2O + trans-3-Chloroallyl aldehyde | cytoplasm | 1.2.1.3 | C5DGE1_LACTC | -
Fatty aldehyde dehydrogenase HFD1 (EC 1.2.1.3) | H2O + cis-3-Chloroallyl aldehyde -> 2 H+ + cis-3-Chloroacrylic acid | cytoplasm | 1.2.1.3 | C5DGE1_LACTC | -
Fatty aldehyde dehydrogenase HFD1 (EC 1.2.1.3) (reversible) | 2 H+ + cis-3-Chloroacrylic acid -> H2O + cis-3-Chloroallyl aldehyde | cytoplasm | 1.2.1.3 | C5DGE1_LACTC | -
Chloroacetaldehyde:NAD+ oxidoreductase | H2O + NAD + Chloroacetaldehyde -> H+ + NADH + Chloroacetic acid | cytoplasm | 1.2.1.3 | C5DGE1_LACTC | -